# Cytoskeleton in muscle cells - Loa loa (eye worm)
KEGG pathway loa04820
Organism: Loa loa (eye worm) (Eukaryotes > Animals > other Ecdysozoa > Nematodes)
Projected from a reference pathway through KEGG orthologs, so not all of it need apply to this organism.
Class: Cellular Processes > Cell motility

Genes
LOAG_03702: von Willebrand factor domain-containing protein [K06238]
LOAG_03919: procollagen [K06237]
LOAG_16961: collagen alpha-1(IV) chain [K06237]
LOAG_02065: hypothetical protein [K17307]
LOAG_04093: fibulin-1D [K17307]
LOAG_00257: hypothetical protein [K06826]
LOAG_01359: laminin alpha 1 chain [K05637]
LOAG_16901: integrin alpha pat-2 [K06584]
LOAG_10021: integrin beta pat-3 [K05719]
LOAG_17334: talin 1 [K06271]
LOAG_18527: vinculin [K05700]
LOAG_11282: actin-2 [K05692]
LOAG_17053: actin-1 [K05692]
LOAG_18020: CBR-DGN-1 protein [K06265]
LOAG_08718: hypothetical protein [K12565]
LOAG_00939: hypothetical protein [K12566]
LOAG_12266: hypothetical protein [K12563]
LOAG_03578: syntrophin-1 [K24064]
LOAG_07482: hypothetical protein [K01539; EC 7.2.2.13]
LOAG_07650: sodium/potassium-transporting ATPase subunit alpha [K01539; EC 7.2.2.13]
LOAG_17214: ATPase [K01539; EC 7.2.2.13]
LOAG_17981: cation transporting ATPase [K01539; EC 7.2.2.13]
LOAG_13887: sodium/potassium ATPase subunit beta [K01540]
LOAG_17645: hypothetical protein [K01540]
LOAG_16411: spectrin protein 1 [K06114]
LOAG_04011: hypothetical protein [K06115]
LOAG_18091: beta chain spectrin [K06115]
LOAG_02013: hypothetical protein [K09377]
LOAG_17522: hypothetical protein [K09377]
LOAG_16482: myosin tail family protein [K17751]
LOAG_16751: myosin tail family protein [K17751]
LOAG_17800: myosing heavy chain [K17751]
LOAG_07143: hypothetical protein [K10352]
LOAG_09626: hypothetical protein [K12046]
LOAG_10094: troponin T [K12046]
LOAG_08015: hypothetical protein [K12044]
LOAG_17659: tropomyosin [K10373]
LOAG_17458: bmkettin [K12567; EC 2.7.11.1]
LOAG_17459: immunoglobulin I-set domain-containing protein [K12567; EC 2.7.11.1]
LOAG_05205: F-actin capping protein alpha subunit [K10364]
LOAG_04611: F-actin-capping protein subunit beta [K10365]
LOAG_16857: hypothetical protein [K19867]
LOAG_17404: hypothetical protein [K19867]
LOAG_16782: LMOD1 protein [K10370]
LOAG_17822: CBR-FRL-1 protein [K23957]
LOAG_16452: inverted formin-2 [K23958]
LOAG_18539: CBR-FHOD-2 protein [K04512]
LOAG_16894: CBR-CYK-1 protein [K05741]
LOAG_00912: enolase [K01689; EC 4.2.1.11]
LOAG_14155: enolase [K01689; EC 4.2.1.11]
LOAG_16397: adenosine monophosphate deaminase [K01490; EC 3.5.4.6]
LOAG_09525: intermediate filament tail domain-containing protein [K07611]
